Organism: Aegilops tauschii
Source: MapMan bin assignment (PLAZA 5.0)

Genes assigned to this bin (4):
AET4Gv20515700, AET4Gv20515800, AET4Gv20516000, AET7Gv21111000

MapMan bin: External stimuli response > toxic compounds > arsenic > glutathione-mediated detoxification > class lambda glutathione S-transferase
Identifier: 26.7.2.3.2
Parent bin: External stimuli response > toxic compounds > arsenic > glutathione-mediated detoxification
